Protoheme biosynthesis in Phytohabitans houttuyneae

Class: Porphyrin-containing compound metabolism. Proteins placed by automatic annotation (unreviewed entries).

Member: coproporphyrin ferrochelatase (EC 4.99.1.9). Genes: hemH (Phou_103590, A0A6V8KV66)
  Fe-coproporphyrin III + 2 H(+) = coproporphyrin III + Fe(2+) [RHEA:49572]
